Gut microbiome atlas model msp_0443: Glycolysis / Gluconeogenesis
Organism: unclassified Parabacteroides (metagenomic species pangenome msp_0443)
19 reactions.
The model file names no subsystems; reactions are grouped by the subsystem or pathway that their identifiers have in BiGG, VMH, KEGG or MetaCyc, so a group may be only a fragment of its pathway.

1. Acetate:CoA ligase (AMP-forming) (rxn00175), EC 6.2.1.1
   ATP + CoA + Acetate + H+ => PPi + AMP + Acetyl-CoA  (cytosol)

2. acetyl-CoA:enzyme N6-(dihydrolipoyl)lysine S-acetyltransferase (rxn01871), EC 2.3.1.12
   Acetyl-CoA + Dihydrolipoamide <=> CoA + S-Acetyldihydrolipoamide  (cytosol)

3. ATP:oxaloacetate carboxy-lyase (transphosphorylating) (rxn00247), EC 4.1.1.49
   ATP + Oxaloacetate + H+ => ADP + CO2 + Phosphoenolpyruvate  (cytosol)

4. ATP:pyruvate O2-phosphotransferase (rxn00148), EC 2.7.1.40
   ADP + Phosphoenolpyruvate => ATP + Pyruvate  (cytosol)

5. pyruvate:thiamin diphosphate acetaldehydetransferase (rxn00011), EC 1.2.4.1, 2.2.1.6, 4.1.1.1
   Pyruvate + TPP + H+ => CO2 + 2-Hydroxyethyl-ThPP  (cytosol)

6. pyruvate:ferredoxin 2-oxidoreductase (CoA-acetylating) (rxn13974), EC 1.2.7.1
   CoA + Pyruvate + 2 Oxidizedferredoxin => CO2 + Acetyl-CoA + 2 H+ + 2 Reducedferredoxin  (cytosol)

7. 2-Phospho-D-glycerate hydro-lyase (rxn00459), EC 4.2.1.11
   2-Phospho-D-glycerate <=> H2O + Phosphoenolpyruvate  (cytosol)

8. Ethanol:NAD+ oxidoreductase (rxn00543), EC 1.1.1.1, 1.1.1.71
   NAD + Ethanol <=> NADH + H+ + Acetaldehyde  (cytosol)

9. alpha-D-Glucose 1-phosphate 1,6-phosphomutase (rxn00704), EC 5.4.2.2, 5.4.2.5
   Glucose-1-phosphate <=> D-glucose-6-phosphate  (cytosol)

10. alpha-D-Glucose 6-phosphate ketol-isomerase (rxn01977), EC 5.1.3.15, 5.3.1.9
   D-glucose-6-phosphate <=> beta-D-Glucose 6-phosphate  (cytosol)

11. beta-D-Glucose 6-phosphate ketol-isomerase (rxn02380), EC 5.3.1.9
   beta-D-Glucose 6-phosphate <=> D-fructose-6-phosphate  (cytosol)

12. D-Glyceraldehyde-3-phosphate ketol-isomerase (rxn00747), EC 5.3.1.1
   Glyceraldehyde3-phosphate <=> Glycerone-phosphate  (cytosol)

13. D-Glyceraldehyde-3-phosphate:NAD+ oxidoreductase(phosphorylating) (rxn00781), EC 1.2.1.12, 1.2.1.13, 1.2.1.59
   NAD + Phosphate + Glyceraldehyde3-phosphate <=> NADH + 1,3-Bisphospho-D-glycerate  (cytosol)

14. ATP:3-phospho-D-glycerate 1-phosphotransferase (rxn01100), EC 2.7.2.3
   ADP + 1,3-Bisphospho-D-glycerate => ATP + H+ + 3-Phosphoglycerate  (cytosol)

15. 2-Phospho-D-glycerate 2,3-phosphomutase (rxn01106), EC 5.4.2.1, 5.4.2.4
   2-Phospho-D-glycerate <=> 3-Phosphoglycerate  (cytosol)

16. alpha-D-Glucose 1-epimerase (rxn01171), EC 5.1.3.3
   D-Glucose <=> beta-D-Glucose  (cytosol)

17. ATP:D-glucose 6-phosphotransferase (rxn01169), EC 2.7.1.1, 2.7.1.2
   ATP + beta-D-Glucose => ADP + beta-D-Glucose 6-phosphate  (cytosol)

18. Arbutin 6-phosphate glucohydrolase (rxn03481), EC 3.2.1.86
   H2O + Arbutin-6P => Quinol + beta-D-Glucose 6-phosphate  (cytosol)

19. Salicin 6-phosphate glucohydrolase (rxn03482), EC 3.2.1.86
   H2O + Salicin-6P => beta-D-Glucose 6-phosphate + Saligenin  (cytosol)